Organism: Oryza brachyantha
Source: MapMan bin assignment (PLAZA 5.0)

Genes assigned to this bin (2):
- LOC102699849 (serine/threonine-protein kinase AtPK2/AtPK19-like)
- LOC102714934 (serine/threonine-protein kinase AtPK2/AtPK19-like)

MapMan bin: Protein modification > phosphorylation > AGC protein kinase superfamily > protein kinase (AGC-VI/PKA)
Identifier: 18.4.6.3
Parent bin: Protein modification > phosphorylation > AGC protein kinase superfamily
